DUMP biosynthesis in Pedobacter nyackensis

Class: Pyrimidine metabolism. Proteins placed by automatic annotation (unreviewed entries).

Sub-pathway: dUMP from dCTP (dUTP route)
Step 2 of 2: dUTP diphosphatase (EC 3.6.1.23). Genes: dut (SAMN04488101_103105, A0A1W2C496)
  dUTP + H2O = dUMP + diphosphate + H(+) [RHEA:10248]
